A KEGG organism pathway
Organism: Panthera uncia (snow leopard) (Eukaryotes > Animals > Mammals > Carnivora)
The steps and any description are KEGG's general ones. This genome's genes are matched to them by orthology.

[Reaction sequence 1 (genes listed for only part of it)]
1. L-Methionine => S-Adenosyl-L-methionine. Orthophosphate + Diphosphate + S-Adenosyl-L-methionine <=> ATP + L-Methionine + H2O (R00177, EC 2.5.1.6). Catalysed by S-adenosylmethionine synthetase: MAT1A (125932756), MAT2B (125934450), MAT2A (125937402).
2. S-Adenosyl-L-methionine => S-Adenosylmethioninamine. S-Adenosyl-L-methionine + H+ <=> S-Adenosylmethioninamine + CO2 (R00178, EC 4.1.1.50). Catalysed by S-adenosylmethionine decarboxylase: 125923948, AMD1 (125938803).
3. S-Adenosylmethioninamine => 5'-Methylthioadenosine. S-Adenosylmethioninamine + Putrescine <=> 5'-Methylthioadenosine + Spermidine (R01920, EC 2.5.1.16). Catalysed by spermidine synthase: SRM (125913126).
4. 5'-Methylthioadenosine => 5-Methylthio-D-ribose. Reaction R01401. No gene is listed for this step.
5. 5-Methylthio-D-ribose => S-Methyl-5-thio-D-ribose 1-phosphate. Reaction R04143. No gene is listed for this step.
* Alternative to steps 4-5: 5'-Methylthioadenosine => S-Methyl-5-thio-D-ribose 1-phosphate. 5'-Methylthioadenosine + Orthophosphate <=> Adenine + S-Methyl-5-thio-D-ribose 1-phosphate (R01402, EC 2.4.2.28). Catalysed by 5'-methylthioadenosine phosphorylase: MTAP (125915085); purine-nucleoside/S-methyl-5'-thioadenosine phosphorylase / adenosine deaminase: LACC1 (125934128).
6. S-Methyl-5-thio-D-ribose 1-phosphate <=> S-Methyl-5-thio-D-ribulose 1-phosphate (R04420, EC 5.3.1.23). Catalysed by methylthioribose-1-phosphate isomerase: MRI1 (125929068).
7. S-Methyl-5-thio-D-ribulose 1-phosphate => 2,3-Diketo-5-methylthiopentyl-1-phosphate. S-Methyl-5-thio-D-ribulose 1-phosphate <=> 2,3-Diketo-5-methylthiopentyl-1-phosphate + H2O (R07392, EC 4.2.1.109). Catalysed by methylthioribulose-1-phosphate dehydratase: APIP (125934794).
8. 2,3-Diketo-5-methylthiopentyl-1-phosphate => 2-Hydroxy-3-keto-5-methylthiopentenyl-1-phosphate. Reaction R07393. No gene is listed for this step.
9. 2-Hydroxy-3-keto-5-methylthiopentenyl-1-phosphate => 1,2-Dihydroxy-5-(methylthio)pent-1-en-3-one. Reaction R07394. No gene is listed for this step.
* Alternative to steps 8-9: 2,3-Diketo-5-methylthiopentyl-1-phosphate => 1,2-Dihydroxy-5-(methylthio)pent-1-en-3-one. 2,3-Diketo-5-methylthiopentyl-1-phosphate + H2O <=> 1,2-Dihydroxy-5-(methylthio)pent-1-en-3-one + Orthophosphate (R07395, EC 3.1.3.77). Catalysed by enolase-phosphatase E1: ENOPH1 (125922873).
10. 1,2-Dihydroxy-5-(methylthio)pent-1-en-3-one => 4-Methylthio-2-oxobutanoic acid. 1,2-Dihydroxy-5-(methylthio)pent-1-en-3-one + Oxygen <=> 4-Methylthio-2-oxobutanoic acid + Formate (R07364, EC 1.13.11.54). Catalysed by 1,2-dihydroxy-3-keto-5-methylthiopentene dioxygenase: ADI1 (125937726).
11. 4-Methylthio-2-oxobutanoic acid => L-Methionine. 4-Methylthio-2-oxobutanoic acid + L-Glutamate <=> L-Methionine + 2-Oxoglutarate (R07396, EC 2.6.1.5). Catalysed by tyrosine aminotransferase: TAT (125916369).

[Reaction sequence 2]
1. L-Methionine => S-Adenosyl-L-methionine. Reaction R00177 (MAT1A, MAT2B, MAT2A), as in step 1 of reaction sequence 1.
2. S-Adenosyl-L-methionine => S-Adenosyl-L-homocysteine. S-Adenosyl-L-methionine + DNA cytosine <=> S-Adenosyl-L-homocysteine + 5-Methylcytosine in DNA (R04858, EC 2.1.1.37). Catalysed by DNA (cytosine-5)-methyltransferase 1: DNMT1 (125930536); DNA (cytosine-5)-methyltransferase 3: DNMT3A (125937621); DNA (cytosine-5)-methyltransferase 3B: DNMT3B (125936121).
3. S-Adenosyl-L-homocysteine => L-Homocysteine. S-Adenosyl-L-homocysteine + H2O <=> Adenosine + L-Homocysteine (R00192, EC 3.13.2.1). Catalysed by adenosylhomocysteinase: AHCYL1 (125912281), AHCYL2 (125930139), AHCY (125936085).
4. L-Serine + L-Homocysteine => L-Cystathionine. L-Serine + L-Homocysteine <=> L-Cystathionine + H2O (R01290, EC 4.2.1.22). Catalysed by cystathionine beta-synthase: CBS (125920688).

[Further reactions]
* L-Cystathionine => L-Homocysteine. L-Cystathionine + H2O <=> L-Homocysteine + Ammonia + Pyruvate (R01286, EC 4.4.1.13). Catalysed by kynurenine---oxoglutarate transaminase / cysteine-S-conjugate beta-lyase / glutamine---phenylpyruvate transaminase: KYAT3 (125912430), KYAT1 (125922124).
* L-Homocysteine => L-Methionine. 5-Methyltetrahydrofolate + L-Homocysteine <=> Tetrahydrofolate + L-Methionine (R00946, EC 2.1.1.13). Catalysed by 5-methyltetrahydrofolate--homocysteine methyltransferase: MTR (125933230).
* L-Cystathionine <=> L-Cysteine. L-Cystathionine + H2O <=> L-Cysteine + Ammonia + 2-Oxobutanoate (R01001, EC 4.4.1.1). Catalysed by cystathionine gamma-lyase: CTH (125912516).
* 4-Methylthio-2-oxobutanoic acid => L-Methionine. L-Methionine + H2O + Oxygen <=> 4-Methylthio-2-oxobutanoic acid + Ammonia + Hydrogen peroxide (R00648, EC 1.4.3.2). Catalysed by L-amino-acid oxidase: 125913687, IL4I1 (125915931).
* S-Adenosyl-L-methionine => S-Adenosyl-L-homocysteine. S-Adenosyl-L-methionine + Glycine <=> S-Adenosyl-L-homocysteine + Sarcosine (R00367, EC 2.1.1.20). Catalysed by glycine N-methyltransferase: GNMT (125938222).
* S-Adenosylmethioninamine => 5'-Methylthioadenosine. S-Adenosylmethioninamine + Spermidine <=> 5'-Methylthioadenosine + Spermine (R02869, EC 2.5.1.22). Catalysed by spermine synthase: SMS (125931544).
* 1,2-Dihydroxy-5-(methylthio)pent-1-en-3-one => 3-(Methylthio)propanoate. 1,2-Dihydroxy-5-(methylthio)pent-1-en-3-one + Oxygen <=> 3-(Methylthio)propanoate + Formate + CO (R07363, EC 1.13.11.53). Catalysed by 1,2-dihydroxy-3-keto-5-methylthiopentene dioxygenase: ADI1.
* L-Homocysteine => L-Methionine. Betaine + L-Homocysteine <=> N,N-Dimethylglycine + L-Methionine (R02821, EC 2.1.1.5). Catalysed by betaine-homocysteine S-methyltransferase: BHMT (125934939).
* L-Homocysteine => L-Methionine. S-Methyl-L-methionine + L-Homocysteine <=> 2 L-Methionine (R11063, EC 2.1.1.10). Catalysed by homocysteine S-methyltransferase: BHMT2 (125935234).
* 2-Oxobutanoate <=> (S)-2-Aminobutanoate. (S)-2-Aminobutanoate + 2-Oxoglutarate <=> 2-Oxobutanoate + L-Glutamate (R10991, EC 2.6.1.42). Catalysed by branched-chain amino acid aminotransferase: BCAT2 (125915209), BCAT1 (125918901).
* (S)-2-Aminobutanoate => gamma-L-Glutamyl-L-2-aminobutyrate. ATP + L-Glutamate + (S)-2-Aminobutanoate <=> ADP + Orthophosphate + gamma-L-Glutamyl-L-2-aminobutyrate (R10993, EC 6.3.2.2). Catalysed by glutamate---cysteine ligase catalytic subunit: GCLC (125938582); glutamate---cysteine ligase regulatory subunit: GCLM (125912393).
* gamma-L-Glutamyl-L-2-aminobutyrate => Ophthalmate. ATP + gamma-L-Glutamyl-L-2-aminobutyrate + Glycine <=> ADP + Orthophosphate + Ophthalmate (R10994, EC 6.3.2.3). Catalysed by glutathione synthase: GSS (125936686).
* 2-Oxobutanoate <=> (S)-2-Aminobutanoate. L-Alanine + 2-Oxobutanoate <=> Pyruvate + (S)-2-Aminobutanoate (R10992, EC 2.6.1.44). Catalysed by alanine-glyoxylate transaminase / (R)-3-amino-2-methylpropionate-pyruvate transaminase: AGXT2 (125935292).
* L-Cysteine <=> Pyruvate. L-Cysteine + H2O <=> Hydrogen sulfide + Pyruvate + Ammonia (R00782, EC 4.4.1.1, 4.4.1.13). Catalysed by kynurenine---oxoglutarate transaminase / cysteine-S-conjugate beta-lyase / glutamine---phenylpyruvate transaminase: KYAT3, KYAT1; cystathionine gamma-lyase: CTH.
* L-Cysteine => 3-Sulfino-L-alanine. L-Cysteine + Oxygen <=> 3-Sulfino-L-alanine (R00893, EC 1.13.11.20). Catalysed by cysteine dioxygenase: CDO1 (125935405).
* 3-Sulfino-L-alanine => 3-Sulfinylpyruvate. 3-Sulfino-L-alanine + 2-Oxoglutarate <=> 3-Sulfinylpyruvate + L-Glutamate (R02619, EC 2.6.1.1). Catalysed by aspartate aminotransferase, cytoplasmic: GOT1L1 (125923270), GOT1 (125932867); aspartate aminotransferase, mitochondrial: GOT2 (125915105).
* Mercaptopyruvate => 3-Mercaptolactate. 3-Mercaptolactate + NAD+ <=> Mercaptopyruvate + NADH + H+ (R03104, EC 1.1.1.27). Catalysed by L-lactate dehydrogenase: 125913211, 125913235, 125914615, LDHB (125918890), 125924571, 125938067.
* Mercaptopyruvate => Pyruvate. Mercaptopyruvate + Thioredoxin <=> Hydrogen sulfide + Pyruvate + Thioredoxin disulfide (R03105, EC 2.8.1.2). Catalysed by thiosulfate/3-mercaptopyruvate sulfurtransferase: TST (125919561), MPST (125919562).
* L-Cysteine <=> Mercaptopyruvate. L-Cysteine + 2-Oxoglutarate <=> Mercaptopyruvate + Glutamate (R00896, EC 2.6.1.1). Catalysed by aspartate aminotransferase, cytoplasmic: GOT1L1, GOT1; aspartate aminotransferase, mitochondrial: GOT2.
* L-Cysteate <=> 3-Sulfopyruvate. L-Cysteate + 2-Oxoglutarate <=> 3-Sulfopyruvate + L-Glutamate (R02433, EC 2.6.1.1). Catalysed by aspartate aminotransferase, cytoplasmic: GOT1L1, GOT1; aspartate aminotransferase, mitochondrial: GOT2.
* L-Cystine => Thiocysteine. L-Cystine + H2O <=> Pyruvate + Ammonia + Thiocysteine (R02408, EC 4.4.1.1, 4.4.1.13). Catalysed by kynurenine---oxoglutarate transaminase / cysteine-S-conjugate beta-lyase / glutamine---phenylpyruvate transaminase: KYAT3, KYAT1; cystathionine gamma-lyase: CTH.
* L-Serine => Dehydroalanine. L-Serine <=> Dehydroalanine + H2O (R00590, EC 4.3.1.17). Catalysed by L-serine/L-threonine ammonia-lyase: SDSL (125914157), SDS (125914159).
* O-Phospho-L-serine <=> 3-Phosphonooxypyruvate. O-Phospho-L-serine + 2-Oxoglutarate <=> 3-Phosphonooxypyruvate + L-Glutamate (R04173, EC 2.6.1.52). Catalysed by phosphoserine aminotransferase: PSAT1 (125925179).
* 3-Phosphonooxypyruvate <=> 3-Phospho-D-glycerate. 3-Phospho-D-glycerate + NAD+ <=> 3-Phosphonooxypyruvate + NADH + H+ (R01513, EC 1.1.1.95). Catalysed by D-3-phosphoglycerate dehydrogenase / 2-oxoglutarate reductase: PHGDH (125912193).
* (2R)-3-Sulfolactate <=> 3-Sulfopyruvate. (2R)-3-Sulfolactate + NAD+ <=> 3-Sulfopyruvate + NADH + H+ (R07136, EC 1.1.1.37). Catalysed by malate dehydrogenase: MDH1 (125936264); malate dehydrogenase: MDH2 (125928510).

[Compounds on the reference map, across all species]
S-Adenosyl-L-methionine; S-Adenosyl-L-homocysteine; Pyruvate; L-Alanine; L-Aspartate; Glutathione; Sulfate; L-Serine; L-Methionine; Sulfite; L-Cysteine; 2-Oxobutanoate; L-Homocysteine; 5'-Methylthioadenosine; 3-Phospho-D-glycerate; L-Homoserine; Hydrogen sulfide; Methanethiol; L-Aspartate 4-semialdehyde; L-Cystine; L-Cysteate; 3-Sulfino-L-alanine; D-Cysteine; Mercaptopyruvate; O-Acetyl-L-serine; O-Phospho-L-serine; O-Acetyl-L-homoserine; O-Phospho-L-homoserine; O-Succinyl-L-homoserine; S-Adenosylmethioninamine; 4-Methylthio-2-oxobutanoic acid; 1-Aminocyclopropane-1-carboxylate; L-Homocystine; Thiocysteine; Dehydroalanine; L-Cystathionine; (S)-2-Aminobutanoate; L-Methionine S-oxide; 4-Phospho-L-aspartate; 5-Methylthio-D-ribose; N-Formylmethionine; 3-Phosphonooxypyruvate; S-Inosyl-L-homocysteine; S-Ribosyl-L-homocysteine; S-Methyl-5-thio-D-ribose 1-phosphate; S-Methyl-5-thio-D-ribulose 1-phosphate; Nicotianamine; Aminoacyl-L-methionine; S-Glutathionyl-L-cysteine; 3-Sulfinylpyruvate; 3-Sulfopyruvate; 3-Mercaptolactate; S-Sulfo-L-cysteine; Ethylene; 3-(Methylthio)propanoate; Sulfur dioxide; 1-Deoxy-D-xylulose 5-phosphate; HSO3-; (S)-3-Sulfolactate; (2R)-3-Sulfolactate; 1,2-Dihydroxy-5-(methylthio)pent-1-en-3-one; 2,3-Diketo-5-methylthiopentyl-1-phosphate; 2-Hydroxy-3-keto-5-methylthiopentenyl-1-phosphate; N-Acyl-L-homoserine lactone; 5'-S-Methyl-5'-thioinosine; gamma-L-Glutamyl-L-2-aminobutyrate; Ophthalmate; S-Methyl-1-thio-D-xylulose 5-phosphate

The pathway described above: Cysteine and methionine metabolism - Panthera uncia (snow leopard)
KEGG pathway puc00270
Class: Metabolism > Amino acid metabolism

Cysteine and methionine are sulfur-containing amino acids. Cysteine is synthesized from serine through different pathways in different organism groups. In bacteria and plants, cysteine is converted from serine (via acetylserine) by transfer of hydrogen sulfide. In animals, methionine-derived homocysteine is used as sulfur source and its condensation product with serine (cystathionine) is converted to cysteine. Cysteine is metabolized to pyruvate in multiple routes. Methionine is an essential amino acid, which animals cannot synthesize. In bacteria and plants, methionine is synthesized from aspartate. S-Adenosylmethionine (SAM), synthesized from methionine and ATP, is a methyl group donor in many important transfer reactions including DNA methylation for regulation of gene expression. SAM may also be used to regenerate methionine in the methionine salvage pathway.

[Modules complete in this genome]
* Methionine degradation (M00035)
* Methionine salvage pathway (M00034)
* Cysteine biosynthesis, homocysteine + serine => cysteine (M00338)

[Related pathways]
* Glycolysis / Gluconeogenesis; Alanine, aspartate and glutamate metabolism; Glycine, serine and threonine metabolism; Valine, leucine and isoleucine biosynthesis; Taurine and hypotaurine metabolism; Glutathione metabolism; Pyruvate metabolism; Propanoate metabolism; Pantothenate and CoA biosynthesis; Terpenoid backbone biosynthesis; Sulfur metabolism
